A KEGG organism pathway
Organism: Haliaeetus albicilla (white-tailed eagle) (Eukaryotes > Animals > Birds > Accipitriformes)
The steps and any description are KEGG's general ones. This genome's genes are matched to them by orthology.

Interactions and regulation (reference wiring, genes placed by orthology):
  Erastin inhibits SLC7A11.
  Sorafenib (USAN/INN) inhibits SLC7A11.
  L-Glutamate inhibits SLC7A11.
  Sulfasalazine (USP/INN) inhibits SLC7A11.
  RSL3 inhibits GPX4.
  Fe3+ binds TF.
  TF binds TFRC.
  TFRC binds TF.
  VDAC2/VDAC3 indirectly activates Hydroxyl radical/Hydrogen peroxide.
  CYBB indirectly activates Hydroxyl radical/Hydrogen peroxide.
  Fe3+ binds 104322885 [FTH1].
  NCOA4 binds 104322885 [FTH1].

Genes:
  SLC7A11 (104321731): cystine/glutamate transporter [K13869]
  GCLC (104319619): glutamate--cysteine ligase catalytic subunit [K11204; EC 6.3.2.2]
  GCLM (104311907): glutamate--cysteine ligase regulatory subunit [K11205]
  GSS (104314940): glutathione synthetase [K21456; EC 6.3.2.3]
  GPX4 (104314809): phospholipid hydroperoxide glutathione peroxidase, mitochondrial [K05361; EC 1.11.1.12]
  ACSL6 (104310749): long-chain-fatty-acid--CoA ligase 6 [K01897; EC 6.2.1.3]
  ACSL1 (104319419): long-chain-fatty-acid--CoA ligase 1 [K01897; EC 6.2.1.3]
  ACSL5 (104325238): long-chain-fatty-acid--CoA ligase 5 isoform X1 [K01897; EC 6.2.1.3]
  ACSL4 (104311444): long-chain-fatty-acid--CoA ligase 4 isoform X1 [K01897; EC 6.2.1.3]
  ACSL3 (104325581): long-chain-fatty-acid--CoA ligase 3 isoform X1 [K01897; EC 6.2.1.3]
  LPCAT3 (104311505): lysophospholipid acyltransferase 5 [K13515; EC 2.3.1.23, 2.3.1.-]
  SAT1 (104325932): diamine acetyltransferase 1 [K00657; EC 2.3.1.57]
  TF (104317706): ovotransferrin-like [K14736]
  TFRC (104314743): transferrin receptor protein 1 [K06503]
  STEAP3 (104312509): metalloreductase STEAP3 isoform X1 [K10142; EC 1.16.1.-]
  SLC11A2 (104322834): natural resistance-associated macrophage protein 2 isoform X1 [K21398]
  SLC39A8 (104322969): zinc transporter ZIP8 [K14714]
  SLC40A1 (104324498): solute carrier family 40 member 1 [K14685]
  CP (104325308): ceruloplasmin [K13624; EC 1.16.3.1]
  104322885: ferritin heavy chain [K00522; EC 1.16.3.1]
  104316750: microtubule-associated proteins 1A/1B light chain 3C-like [K10435]
  MAP1LC3A (104322193): microtubule-associated proteins 1A/1B light chain 3A [K10435]
  MAP1LC3B (104322772): microtubule-associated proteins 1A/1B light chain 3B [K10435]
  MAP1LC3C (104318595): microtubule-associated proteins 1A/1B light chain 3C-like [K10435]
  ATG5 (104324638): autophagy protein 5 [K08339]
  ATG7 (104313128): ubiquitin-like modifier-activating enzyme ATG7 isoform X1 [K08337]
  NCOA4 (104321127): nuclear receptor coactivator 4 [K09289]
  HMOX1 (104316273): heme oxygenase 1 [K00510; EC 1.14.14.18]
  VDAC2 (104315983): voltage-dependent anion-selective channel protein 2 [K15040]
  VDAC3 (104312360): voltage-dependent anion-selective channel protein 3 isoform X1 [K15041]
  CYBB (104313778): cytochrome b-245 heavy chain [K21421; EC 1.-.-.-]

Name of this pathway: Ferroptosis - Haliaeetus albicilla (white-tailed eagle)
KEGG pathway hald04216
Class: Cellular Processes > Cell growth and death
